Regulon: LOC104819183 targets
Species: Tarenaya hassleriana
Database: PlantRegMap
Product: NAC domain-containing protein 105
Method: promoter motif matches that lie in conserved elements or pass the FunTFBS conservation filter

Targets with a functional binding site (FunTFBS) (50):
LOC104798998, LOC104799156, LOC104800349, LOC104801667, LOC104801668, LOC104803046, LOC104803130, LOC104803341, LOC104803693, LOC104805377, LOC104806561, LOC104806638, LOC104807325, LOC104807345, LOC104809215, LOC104810606, LOC104810751, LOC104810868, LOC104810953, LOC104811763, LOC104812819, LOC104813076, LOC104815659, LOC104816014, LOC104816589,
LOC104816801, LOC104817258, LOC104817607, LOC104820184, LOC104820197, LOC104820249, LOC104820702, LOC104820742, LOC104822176, LOC104822510, LOC104822713, LOC104822744, LOC104822746, LOC104822868, LOC104824384, LOC104824870, LOC104825041, LOC104825386, LOC104825388, LOC104825641, LOC104826358, LOC104826565, LOC104826993, LOC104827498, LOC104827699

Targets with a motif in a conserved element (123):
LOC104798570, LOC104798927, LOC104799003, LOC104799180, LOC104800043, LOC104800642, LOC104801033, LOC104801056, LOC104801058, LOC104801159, LOC104801328, LOC104801745, LOC104801861, LOC104801976, LOC104802221, LOC104802237, LOC104802263, LOC104802406, LOC104802422, LOC104802969, LOC104802977, LOC104803252, LOC104803387, LOC104803588, LOC104804185,
LOC104804205, LOC104804398, LOC104805114, LOC104805199, LOC104805792, LOC104805793, LOC104805810, LOC104806256, LOC104806295, LOC104806298, LOC104806385, LOC104806497, LOC104806920, LOC104807147, LOC104807168, LOC104807605, LOC104807991, LOC104808758, LOC104809380, LOC104809538, LOC104809589, LOC104810125, LOC104810653, LOC104810848, LOC104810857,
LOC104810883, LOC104810884, LOC104811044, LOC104811224, LOC104811390, LOC104811695, LOC104812188, LOC104812260, LOC104812340, LOC104812880, LOC104813183, LOC104813271, LOC104813933, LOC104814193, LOC104814252, LOC104815105, LOC104815607, LOC104815948, LOC104816317, LOC104817151, LOC104817469, LOC104817659, LOC104817661, LOC104817719, LOC104817720,
LOC104817751, LOC104817932, LOC104818228, LOC104818564, LOC104818656, LOC104818657, LOC104818832, LOC104819102, LOC104819127, LOC104819227, LOC104819371, LOC104819372, LOC104819585, LOC104819590, LOC104819774, LOC104820546, LOC104820573, LOC104820795, LOC104822377, LOC104822539, LOC104822684, LOC104822735, LOC104822809, LOC104823453, LOC104823835,
LOC104823957, LOC104823960, LOC104824015, LOC104824044, LOC104824138, LOC104824188, LOC104824436, LOC104824509, LOC104824697, LOC104825089, LOC104825091, LOC104825642, LOC104825691, LOC104825865, LOC104826187, LOC104826827, LOC104826915, LOC104827011, LOC104827261, LOC104827545, TRNAD-GUC, TRNAE-CUC, TRNAK-CUU
